Hydrogen sulfide biosynthesis in Thioclava indica

Class: Sulfur metabolism. Proteins placed by automatic annotation (unreviewed entries).

Sub-pathway: sulfite from sulfate
Step 1 of 3: sulfate adenylyltransferase (EC 2.7.7.4); adenylyl-sulfate kinase (EC 2.7.1.25). Genes: cysC (DT23_00250, A0A074JY57)
  sulfate + ATP + H(+) = adenosine 5'-phosphosulfate + diphosphate [RHEA:18133]
  adenosine 5'-phosphosulfate + ATP = 3'-phosphoadenylyl sulfate + ADP + H(+) [RHEA:24152]
